One subsystem of EMBL GEMs Hymenobacter psychrophilus CGMCC 1 8975, a genome-scale metabolic model of Hymenobacter psychrophilus CGMCC 1 8975: 6 reactions and 6 genes.
The model file names no subsystems; reactions are grouped by the subsystem or pathway that their identifiers have in BiGG, VMH, KEGG or MetaCyc, so a group may be only a fragment of its pathway.

1. Glutaminase, EC 6.3.5.5
   L-Glutamine + H2O → L-Glutamate + Ammonium  (periplasm)
   Genes: WP_092736870.1

2. Glutamine synthetase, EC 6.3.1.2
   ATP + L-Glutamate + Ammonium → ADP + L-Glutamine + H+ + Phosphate  (cytosol)
   Genes: WP_092741865.1

3. Glutaminase, EC 6.3.5.5
   L-Glutamine + H2O → L-Glutamate + Ammonium  (cytosol)
   Genes: WP_092737294.1

4. Glutamate Decarboxylase, EC 4.1.1.15
   L-Glutamate + H+ → 4-Aminobutanoate + CO2  (cytosol)
   Genes: WP_092740587.1

5. Glutamate dehydrogenase  NAD, EC 1.4.1.4
   L-Glutamate + H2O + NAD+ → 2-Oxoglutarate + H+ + NADH + Ammonium  (cytosol)
   Genes: WP_092740149.1

6. Glutamate dehydrogenase (NADP), EC 1.4.1.4
   L-Glutamate + H2O + NADP+ ⇌ 2-Oxoglutarate + H+ + NADPH + Ammonium  (cytosol)
   Genes: WP_092740149.1 or WP_092740179.1

Genes: WP_092741865.1, WP_092740587.1, WP_092740149.1, WP_092740179.1, WP_092737294.1, WP_092736870.1

Subsystem: Glutamate metabolism